Organism: Xenorhabdus japonica. Proteins placed by automatic annotation (unreviewed entries).

Sub-pathway: UMP from uridine
Step 1 of 1: uridine/cytidine kinase (EC 2.7.1.48). Genes: udk (SAMN05421579_13511, A0A1I5D623)
  cytidine + ATP = CMP + ADP + H(+) [RHEA:24674]
  uridine + ATP = UMP + ADP + H(+) [RHEA:16825]

Sub-pathway: uracil from uridine (phosphorylase route)
Step 1 of 1: uridine phosphorylase (EC 2.4.2.3); pyrimidine-nucleoside phosphorylase (EC 2.4.2.2). Genes: SAMN05421579_12919 (A0A1I5CQS6)
  uridine + phosphate = alpha-D-ribose 1-phosphate + uracil [RHEA:24388]

Sub-pathway: UMP from uracil
Step 1 of 1: uracil phosphoribosyltransferase (EC 2.4.2.9). Genes: upp (SAMN05421579_10331, A0A1I4YTC4)
  UMP + diphosphate = 5-phospho-alpha-D-ribose 1-diphosphate + uracil [RHEA:13017]

Pathway: UMP biosynthesis via salvage pathway (pyrimidine metabolism) in Xenorhabdus japonica.
